MapMan bin: Protein translocation > endoplasmic reticulum > co-translational insertion system > SRP (signal recognition particle) complex > component SRP54
Species: Daucus carota
Database: MapMan bin assignment (PLAZA 5.0)
Identifier: 23.3.1.1.5
Parent bin: Protein translocation > endoplasmic reticulum > co-translational insertion system > SRP (signal recognition particle) complex

Genes assigned to this bin (3):
- DCAR_025520
- DCAR_028096
- DCAR_028114
